# Basal transcription factors - Daphnia carinata
KEGG pathway dcar03022
Organism: Daphnia carinata (Eukaryotes > Animals > other Arthropods > Crustaceans)
Genes are placed on KEGG's reference pathway by orthology. The organism may not use every step.
Only part of this genome's gene assignments is listed here.
Class: Genetic Information Processing > Transcription

Genes:
- Taf5 (130702502): transcription initiation factor TFIID subunit 5 [K03130]
- Ssl1 (130703416): transcription initiation factor TFIIH subunit 2 [K03142]
